Organism: Catellatospora citrea. Proteins placed by automatic annotation (unreviewed entries).

Member: galactokinase (EC 2.7.1.6). Genes: galK (Cci01nite_23990, A0A8J3KHR9)
  alpha-D-galactose + ATP = alpha-D-galactose 1-phosphate + ADP + H(+) [RHEA:13553]
Member: UDP-glucose--hexose-1-phosphate uridylyltransferase (EC 2.7.7.12). Genes: galT (Cci01nite_36390, A0A8J3NZN2)
  alpha-D-galactose 1-phosphate + UDP-alpha-D-glucose = alpha-D-glucose 1-phosphate + UDP-alpha-D-galactose [RHEA:13989]
Member: UDP-glucose 4-epimerase (EC 5.1.3.2). Genes: Cci01nite_24000 (A0A8J3KC61), Cci01nite_17780 (A0A8J3KK84), galE/exoB (Cci01nite_76130, A0A8J3KWH2)
  UDP-alpha-D-glucose = UDP-alpha-D-galactose [RHEA:22168]

Pathway: galactose metabolism (carbohydrate metabolism) in Catellatospora citrea.
